A KEGG organism pathway
Organism: Serpentinimonas raichei (Prokaryotes > Bacteria > Betaproteobacteria > Serpentinimonas)
Derived from the reference map by orthology, which does not show that the pathway is active here.

## Reaction sequence 1
Step 1: alpha-D-Glucose => alpha-D-Glucose 6-phosphate. ATP + alpha-D-Glucose <=> ADP + alpha-D-Glucose 6-phosphate (R01786, EC 2.7.1.2). Catalysed by glucokinase: SRAA_0943.
Step 2: alpha-D-Glucose 6-phosphate <=> D-Fructose 6-phosphate (R13199, EC 5.3.1.9). Catalysed by glucose-6-phosphate isomerase: SRAA_0929.
Step 3: D-Fructose 6-phosphate => D-Fructose 1,6-bisphosphate. ATP + D-Fructose 6-phosphate <=> ADP + D-Fructose 1,6-bisphosphate (R00756, EC 2.7.1.11). Catalysed by ATP-dependent phosphofructokinase / diphosphate-dependent phosphofructokinase: SRAA_2250.
Step 4: D-Fructose 1,6-bisphosphate <=> Glycerone phosphate + D-Glyceraldehyde 3-phosphate (R01068, EC 4.1.2.13). Catalysed by fructose-bisphosphate aldolase, class II: fbaA-2 (SRAA_2328).
Step 5: Glycerone phosphate <=> D-Glyceraldehyde 3-phosphate. D-Glyceraldehyde 3-phosphate <=> Glycerone phosphate (R01015, EC 5.3.1.1). Catalysed by triosephosphate isomerase (TIM): tpiA (SRAA_0742).
Step 6: D-Glyceraldehyde 3-phosphate <=> 3-Phospho-D-glyceroyl phosphate. D-Glyceraldehyde 3-phosphate + Orthophosphate + NAD+ <=> 3-Phospho-D-glyceroyl phosphate + NADH + H+ (R01061, EC 1.2.1.12). Catalysed by glyceraldehyde 3-phosphate dehydrogenase (phosphorylating): SRAA_2326.
Step 7: 3-Phospho-D-glyceroyl phosphate <=> 3-Phospho-D-glycerate. ATP + 3-Phospho-D-glycerate <=> ADP + 3-Phospho-D-glyceroyl phosphate (R01512, EC 2.7.2.3). Catalysed by phosphoglycerate kinase: pgk (SRAA_2327).
Step 8: 3-Phospho-D-glycerate <=> 2-Phospho-D-glycerate. 2-Phospho-D-glycerate <=> 3-Phospho-D-glycerate (R01518, EC 5.4.2.11). Catalysed by 2,3-bisphosphoglycerate-dependent phosphoglycerate mutase: gpmA (SRAA_0839); 2,3-bisphosphoglycerate-dependent phosphoglycerate mutase: SRAA_1755.
Step 9: 2-Phospho-D-glycerate <=> Phosphoenolpyruvate. 2-Phospho-D-glycerate <=> Phosphoenolpyruvate + H2O (R00658, EC 4.2.1.11). Catalysed by enolase 1/2/3: eno (SRAA_0611).
Step 10: Phosphoenolpyruvate => Pyruvate. ATP + Pyruvate <=> ADP + Phosphoenolpyruvate (R00200, EC 2.7.1.40). Catalysed by pyruvate kinase: pyk (SRAA_2319).

## Reaction sequence 2
Step 1: Oxaloacetate => Phosphoenolpyruvate. GTP + Oxaloacetate <=> GDP + Phosphoenolpyruvate + CO2 (R00431, EC 4.1.1.32). Catalysed by phosphoenolpyruvate carboxykinase (GTP): pckA (SRAA_2142). Alternatively: ITP + Oxaloacetate <=> IDP + Phosphoenolpyruvate + CO2 (R00726, EC 4.1.1.32). Catalysed by phosphoenolpyruvate carboxykinase (GTP): pckA.
Step 2: Phosphoenolpyruvate <=> 2-Phospho-D-glycerate. Reaction R00658 (eno), as in step 9 of reaction sequence 1.
Step 3: 2-Phospho-D-glycerate <=> 3-Phospho-D-glycerate. Reaction R01518 (gpmA, SRAA_1755), as in step 8 of reaction sequence 1.
Step 4: 3-Phospho-D-glycerate <=> 3-Phospho-D-glyceroyl phosphate. Reaction R01512 (pgk), as in step 7 of reaction sequence 1.
Step 5: 3-Phospho-D-glyceroyl phosphate <=> D-Glyceraldehyde 3-phosphate. Reaction R01061 (SRAA_2326), as in step 6 of reaction sequence 1.
Step 6: D-Glyceraldehyde 3-phosphate <=> Glycerone phosphate. Reaction R01015 (tpiA), as in step 5 of reaction sequence 1.
Step 7: Glycerone phosphate + D-Glyceraldehyde 3-phosphate <=> D-Fructose 1,6-bisphosphate. Reaction R01068 (fbaA-2), as in step 4 of reaction sequence 1.
Step 8: D-Fructose 1,6-bisphosphate => D-Fructose 6-phosphate. D-Fructose 1,6-bisphosphate + H2O <=> D-Fructose 6-phosphate + Orthophosphate (R00762, EC 3.1.3.11). Catalysed by fructose-1,6-bisphosphatase I / sedoheptulose-1,7-bisphosphatase: fbp1 (SRAA_2322); fructose-1,6-bisphosphatase I: fbp1 (SRAA_1160).

## Reaction sequence 3
Step 1: Pyruvate + Thiamin diphosphate => 2-(alpha-Hydroxyethyl)thiamine diphosphate. Pyruvate + Thiamin diphosphate <=> 2-(alpha-Hydroxyethyl)thiamine diphosphate + CO2 (R00014, EC 1.2.4.1). Catalysed by pyruvate dehydrogenase E1 component: aceE (SRAA_1087).
Step 2: 2-(alpha-Hydroxyethyl)thiamine diphosphate + Enzyme N6-(lipoyl)lysine <=> [Dihydrolipoyllysine-residue acetyltransferase] S-acetyldihydrolipoyllysine + Thiamin diphosphate (R03270, EC 1.2.4.1). Catalysed by pyruvate dehydrogenase E1 component: aceE.
Step 3: [Dihydrolipoyllysine-residue acetyltransferase] S-acetyldihydrolipoyllysine <=> Acetyl-CoA + Enzyme N6-(dihydrolipoyl)lysine. Acetyl-CoA + Enzyme N6-(dihydrolipoyl)lysine <=> CoA + [Dihydrolipoyllysine-residue acetyltransferase] S-acetyldihydrolipoyllysine (R02569, EC 2.3.1.12). Catalysed by pyruvate dehydrogenase E2 component (dihydrolipoyllysine-residue acetyltransferase): pdhC (SRAA_1086).
- Alternative to steps 1-3: Pyruvate => Acetyl-CoA. Pyruvate + CoA + NAD+ <=> Acetyl-CoA + CO2 + NADH + H+ (R00209, EC 1.2.1.104). Catalysed by pyruvate dehydrogenase E1 component: aceE; dihydrolipoyl dehydrogenase: SRAA_1085, SRAA_0982; pyruvate dehydrogenase E2 component (dihydrolipoyllysine-residue acetyltransferase): pdhC.
Step 4: Enzyme N6-(dihydrolipoyl)lysine <=> Enzyme N6-(lipoyl)lysine. Enzyme N6-(dihydrolipoyl)lysine + NAD+ <=> Enzyme N6-(lipoyl)lysine + NADH + H+ (R07618, EC 1.8.1.4). Catalysed by dihydrolipoyl dehydrogenase: SRAA_1085, SRAA_0982.

## Further reactions
- beta-D-Glucose => beta-D-Glucose 6-phosphate. ATP + beta-D-Glucose <=> ADP + beta-D-Glucose 6-phosphate (R01600, EC 2.7.1.2). Catalysed by glucokinase: SRAA_0943.
- alpha-D-Glucose 6-phosphate <=> beta-D-Glucose 6-phosphate (R02739, EC 5.3.1.9). Catalysed by glucose-6-phosphate isomerase: SRAA_0929.
- alpha-D-Glucose 6-phosphate <=> beta-D-Fructose 6-phosphate (R02740, EC 5.3.1.9). Catalysed by glucose-6-phosphate isomerase: SRAA_0929.
- D-Fructose 6-phosphate <=> D-Fructose 1,6-bisphosphate. Diphosphate + D-Fructose 6-phosphate <=> Orthophosphate + D-Fructose 1,6-bisphosphate (R00764, EC 2.7.1.90). Catalysed by ATP-dependent phosphofructokinase / diphosphate-dependent phosphofructokinase: SRAA_2250.
- Pyruvate <=> Phosphoenolpyruvate. ATP + Pyruvate + H2O <=> AMP + Phosphoenolpyruvate + Orthophosphate (R00199, EC 2.7.9.2). Catalysed by pyruvate, water dikinase: ppsA (SRAA_0442).
- Pyruvate <=> Phosphoenolpyruvate. ATP + Pyruvate + Orthophosphate <=> AMP + Phosphoenolpyruvate + Diphosphate (R00206, EC 2.7.9.1). Catalysed by pyruvate, orthophosphate dikinase: SRAA_2209.
- Acetate => Acetyl-CoA. ATP + Acetate + CoA <=> AMP + Diphosphate + Acetyl-CoA (R00235, EC 6.2.1.1). Catalysed by acetyl-CoA synthetase: SRAA_1154, acs (SRAA_1169).
- Acetaldehyde <=> Acetate. Acetaldehyde + NADP+ + H2O <=> Acetate + NADPH + H+ (R00711, EC 1.2.1.-). Catalysed by aldehyde dehydrogenase: SRAA_1677.

This pathway is Glycolysis / Gluconeogenesis - Serpentinimonas raichei.
KEGG pathway cbaa00010
Class: Metabolism > Carbohydrate metabolism

Glycolysis is the process of converting glucose into pyruvate and generating small amounts of ATP (energy) and NADH (reducing power). It is a central pathway that produces important precursor metabolites: six-carbon compounds of glucose-6P and fructose-6P and three-carbon compounds of glycerone-P, glyceraldehyde-3P, glycerate-3P, phosphoenolpyruvate, and pyruvate. Acetyl-CoA, another important precursor metabolite, is produced by oxidative decarboxylation of pyruvate. When the enzyme genes of this pathway are examined in completely sequenced genomes, the reaction steps of three-carbon compounds from glycerone-P to pyruvate form a conserved core module, which is found in almost all organisms and which sometimes contains operon structures in bacterial genomes. Gluconeogenesis is a synthesis pathway of glucose from noncarbohydrate precursors. It is essentially a reversal of glycolysis with minor variations of alternative paths.

## Modules complete in this genome
- Glycolysis, core module involving three-carbon compounds (M00002)
- Gluconeogenesis, oxaloacetate => fructose-6P (M00003)
- Glycolysis (Embden-Meyerhof pathway), glucose => pyruvate (M00001)
- Pyruvate oxidation, pyruvate => acetyl-CoA (M00307)
